One subsystem of 236753.3 (emmamglass/ProbioticsAndWomensHealth), a genome-scale metabolic model of Fastidiosipila sanguinis: 21 reactions and 28 genes.
The model file names no subsystems; reactions are grouped by the subsystem or pathway that their identifiers have in BiGG, VMH, KEGG or MetaCyc, so a group may be only a fragment of its pathway.
The model names genes by KEGG entries, such as ctae:BGI42_13550. These are probably homologs, not this organism's own genes.

1. ATP:alpha-D-glucose 6-phosphotransferase, EC 2.7.1.1, 2.7.1.2
   ATP + ALPHA-D-GLUCOSE <-> 6-O-phosphonato-alpha-D-glucopyranose + ADP + H+  (cytosol)
   Genes: ctae:BGI42_13550 or myl:C3E77_01360 or fsa:C5Q98_06700 or upv:EJN92_03410 or bsol:FSW04_07730 or erl:AOC36_05305

2. Protein-N(pai)-phosphohistidine:sugar N(pai)-phosphotransferase, EC 2.7.1.69
   Protein N-pros-phosphohistidine + ALPHA-D-GLUCOSE <-> Protein histidine + 6-O-phosphonato-alpha-D-glucopyranose  (cytosol)
   Genes: fsa:C5Q98_00915 or fsa:C5Q98_03275

3. Protein-N(pai)-phosphohistidine:sugar N(pai)-phosphotransferase, EC 2.7.1.69
   Ursin + Protein N-pros-phosphohistidine <-> Arbutin-6P + Protein histidine  (cytosol)
   Genes: cbe:Cbei_0699 or fsa:C5Q98_03275

4. Protein-N(pai)-phosphohistidine:sugar N(pai)-phosphotransferase, EC 2.7.1.69
   Salicin + Protein N-pros-phosphohistidine <-> Salicin-6P + Protein histidine  (cytosol)
   Genes: cbe:Cbei_0699 or fsa:C5Q98_03275

5. RXN-6182, EC 5.3.1.9
   6-O-phosphonato-alpha-D-glucopyranose <-> 6-O-phosphonato-beta-D-fructofuranose  (cytosol)
   Genes: fsa:C5Q98_02845

6. 6-phosphofructokinase, EC 2.7.1.11
   ATP + 6-O-phosphonato-beta-D-fructofuranose <-> ADP + H+ + 1,6-di-O-phosphonato-beta-D-fructofuranose  (cytosol)
   Genes: fsa:C5Q98_03640 or fsa:C5Q98_02245 or fsa:C5Q98_01905

7. 1,6-Diphosphofructose aldolase, EC 4.1.2.13
   1,6-di-O-phosphonato-beta-D-fructofuranose <-> Glycerone-phosphate + Glyceraldehyde3-phosphate  (cytosol)
   Genes: fsa:C5Q98_07150

8. Triosephosphate Isomerase, EC 5.3.1.1
   Glyceraldehyde3-phosphate <-> Glycerone-phosphate  (cytosol)
   Genes: clo:HMPREF0868_0610

9. 3-phosphoglyceraldehyde dehydrogenase, EC 1.2.1.12, 1.2.1.59
   NAD + Phosphate + Glyceraldehyde3-phosphate <-> NADH + H+ + 1,3-Bisphospho-D-glycerate  (cytosol)
   Genes: fsa:C5Q98_00850

10. 3-PGK, EC 2.7.2.3
   3-Phosphoglycerate + ATP <-> 1,3-Bisphospho-D-glycerate + ADP  (cytosol)
   Genes: dsd:GD606_04755

11. Phosphoglucomutase, EC 5.4.2.2, 5.4.2.5
   Glucose-1-phosphate <-> D-glucose-6-phosphate  (cytosol)
   Genes: salx:SALLE_v1c03860 or fsa:C5Q98_06610 or ppd:Ppro_2017

12. Glucose-6-Phosphate Isomerase, EC 5.1.3.15, 5.3.1.9
   D-glucose-6-phosphate <-> beta-D-Glucose 6-phosphate  (cytosol)
   Genes: fsa:C5Q98_05625 or fsa:C5Q98_02845

13. Glucokinase, EC 2.7.1.1, 2.7.1.2
   ATP + beta-D-Glucose <-> beta-D-Glucose 6-phosphate + ADP + H+  (cytosol)
   Genes: ctae:BGI42_13550 or myl:C3E77_01360 or fsa:C5Q98_06700 or upv:EJN92_03410 or bsol:FSW04_07730 or erl:AOC36_05305

14. Glucose-6-Phosphate Isomerase, EC 5.3.1.9
   beta-D-Glucose 6-phosphate <-> D-fructose-6-phosphate  (cytosol)
   Genes: fsa:C5Q98_02845

15. 2-Phospho-D-glycerate 2,3-phosphomutase, EC 5.4.2.1, 5.4.2.11, 5.4.2.12
   3-Phosphoglycerate <-> 2-Phospho-D-glycerate  (cytosol)
   Genes: fsa:C5Q98_00685 or fsa:C5Q98_01140

16. 14-3-2-protein, EC 4.2.1.11
   2-Phospho-D-glycerate <-> H2O + Phosphoenolpyruvate  (cytosol)
   Genes: fsa:C5Q98_01180

17. ATP:pyruvate 2-O-phosphotransferase, EC 2.7.1.40
   ADP + Phosphoenolpyruvate + H+ <-> ATP + Pyruvate  (cytosol)
   Genes: fsa:C5Q98_03715

18. (S)-Lactate:NAD+ oxidoreductase, EC 1.1.1.27
   L-Lactate + NAD <-> NADH + Pyruvate + H+  (cytosol)
   Genes: fsa:C5Q98_05635

19. Gtp:Oxaloacetate Carboxy-Lyase (Adding Gtp;Phosphoenolpyruvate-Forming), EC 4.1.1.32
   Oxaloacetate + GTP <-> CO2 + GDP + Phosphoenolpyruvate  (cytosol)
   Genes: fsa:C5Q98_02835

20. Aldose 1-epimerase, EC 5.1.3.3
   D-Glucose <-> beta-D-Glucose  (cytosol)
   Genes: fsa:C5Q98_05145

21. Itp:Oxaloacetate Carboxy-Lyase (Adding Itp; Phosphoenolpyruvate-Forming), EC 4.1.1.32
   Oxaloacetate + ITP -> CO2 + Phosphoenolpyruvate + IDP  (cytosol)
   Genes: fsa:C5Q98_02835

Subsystem: Glycolysis / Gluconeogenesis